One subsystem of EMBL GEMs Antarctobacter heliothermus DSM 11445, a genome-scale metabolic model of Antarctobacter heliothermus DSM 11445: 11 reactions and 7 genes.
The model file names no subsystems; reactions are grouped by the subsystem or pathway that their identifiers have in BiGG, VMH, KEGG or MetaCyc, so a group may be only a fragment of its pathway.

1. Aldehyde dehydrogenase  propanal  NAD
   H2O + NAD+ + Propanal → 2 H+ + NADH + Propionate (n-C3:0)  (cytosol)
   Genes: WP_089278872.1

2. Aldehyde dehydrogenase  aminoacetaldehyde  NAD
   H2O + NAD+ + Aminoacetaldehyde → Glycine + H+ + NADH  (cytosol)
   Genes: WP_089278872.1

3. Aldehyde dehydrogenase  hexanal  NAD, EC 1.2.1.3, 1.2.1.36, 1.2.1.48
   H2O + NAD+ + Hexanal → 2 H+ + Hexanoate (n-C6:0) + NADH  (cytosol)
   Genes: WP_089278872.1

4. FORAMD, EC 3.5.1.49
   H2O + Formamide → Formate + Ammonium  (cytosol)
   Genes: WP_089277940.1

5. Galactarate dehydratase, EC 4.2.1.42
   D Galactarate → H2O + 5 Dehydro 4 deoxy D glucarate  (cytosol)
   Genes: WP_089279493.1

6. 5 dehydro 4 deoxyglucarate aldolase, EC 4.1.2.20
   5 Dehydro 4 deoxy D glucarate → Pyruvate + 2 Hydroxy 3 oxopropanoate  (cytosol)

7. 2 hydroxy 3 oxopropionate reductase  NAD, EC 1.1.1, 1.1.1.60
   (R)-Glycerate + NAD+ ⇌ H+ + NADH + 2 Hydroxy 3 oxopropanoate  (cytosol)
   Genes: WP_089275899.1

8. Glucarate dehydratase, EC 4.2.1.40
   D-Glucarate → H2O + 5 Dehydro 4 deoxy D glucarate  (cytosol)
   Genes: WP_089279056.1

9. Inositol catabolic reactions  lumped
   ATP + 2-Inosose → ADP + Dihydroxyacetone phosphate + 2 H+ + Malonate semialdehyde  (cytosol)

10. Maltodextrin glucosidase  dextrin
   2 H2O + Dextrin → 2 D-Glucose  (cytosol)
   Genes: WP_089275831.1

11. Tartrate decarboxylase, EC 4.1.1.73
   H+ + L-tartrate → CO2 + (R)-Glycerate  (cytosol)
   Genes: WP_089277247.1

Subsystem: Carbohydrates and related molecules